A KEGG organism pathway
Organism: Niveibacterium terrae (Prokaryotes > Bacteria > Betaproteobacteria > Niveibacterium)
Genes are placed on KEGG's reference pathway by orthology. The organism may not use every step.
Only part of this genome's gene assignments is listed here.

[Reactions]
- dTDP-glucose => dTDP-4-oxo-6-deoxy-D-glucose. dTDP-glucose <=> dTDP-4-oxo-6-deoxy-D-glucose + H2O (R06513, EC 4.2.1.46). Catalysed by dTDP-glucose 4,6-dehydratase: rfbB (ACHFB9_06115).

This pathway is Biosynthesis of vancomycin group antibiotics - Niveibacterium terrae.
KEGG pathway ntb01055
Class: Metabolism > Metabolism of terpenoids and polyketides
